# Selenocompound metabolism - Cyprinodon tularosa (White Sands pupfish)
KEGG pathway ctul00450
Organism: Cyprinodon tularosa (White Sands pupfish) (Eukaryotes > Animals > Fishes > other Teleostei)
Genes are placed on KEGG's reference pathway by orthology. The organism may not use every step.
Class: Metabolism > Metabolism of other amino acids

[Reactions]
  L-Selenocysteine => L-Alanine + Hydrogen selenide. L-Selenocysteine + Reduced acceptor <=> Hydrogen selenide + L-Alanine + Acceptor (R03599, EC 4.4.1.16). Catalysed by selenocysteine lyase: scly (119781811).
  Hydrogen selenide => Selenophosphoric acid. ATP + Hydrogen selenide + H2O <=> AMP + Selenophosphoric acid + Orthophosphate (R03595, EC 2.7.9.3). Catalysed by selenide, water dikinase: sephs3 (119775469), sephs1 (119793067).
  O-Phosphoseryl-tRNA(Sec) + Selenophosphoric acid => L-Selenocysteinyl-tRNA(Sec). O-Phosphoseryl-tRNA(Sec) + Selenophosphoric acid + H2O <=> L-Selenocysteinyl-tRNA(Sec) + 2 Orthophosphate (R08224, EC 2.9.1.2). Catalysed by O-phospho-L-seryl-tRNASec:L-selenocysteinyl-tRNA synthase: sepsecs (119776125).
  Selenate => Adenylyl selenate. ATP + Selenate <=> Diphosphate + Adenylyl selenate (R04929, EC 2.7.7.4). Catalysed by 3'-phosphoadenosine 5'-phosphosulfate synthase: papss1 (119779059), 119790861.
  Se-Methyl-L-selenocysteine => Methaneselenol. Se-Methyl-L-selenocysteine + H2O <=> Pyruvate + Ammonia + Methaneselenol (R09366, EC 4.4.1.1, 4.4.1.13). Catalysed by kynurenine---oxoglutarate transaminase / cysteine-S-conjugate beta-lyase / glutamine---phenylpyruvate transaminase: 119796043, kyat1 (119798994); cystathionine gamma-lyase: cth (119794238).
  Se-Methyl-L-selenocysteine => Methylselenopyruvate. Se-Methyl-L-selenocysteine + 4-Methylthio-2-oxobutanoic acid <=> Methylselenopyruvate + L-Methionine (R09373, EC 2.6.1.-). Catalysed by kynurenine---oxoglutarate transaminase / cysteine-S-conjugate beta-lyase / glutamine---phenylpyruvate transaminase: 119796043, kyat1.
  L-Selenocystathionine => Selenohomocysteine. L-Selenocystathionine + H2O <=> Selenohomocysteine + Ammonia + Pyruvate (R04941, EC 4.4.1.13). Catalysed by kynurenine---oxoglutarate transaminase / cysteine-S-conjugate beta-lyase / glutamine---phenylpyruvate transaminase: 119796043, kyat1.
  Selenohomocysteine => L-Selenomethionine. Selenohomocysteine + 5-Methyltetrahydropteroyltri-L-glutamate <=> L-Selenomethionine + Tetrahydropteroyltri-L-glutamate (R09365, EC 2.1.1.13). Catalysed by 5-methyltetrahydrofolate--homocysteine methyltransferase: mtr (119795752).
  L-Selenomethionine => Methaneselenol. L-Selenomethionine + H2O <=> Methaneselenol + Ammonia + 2-Oxobutanoate (R04770, EC 4.4.1.1). Catalysed by cystathionine gamma-lyase: cth.
  L-Selenomethionine => Selenomethionyl-tRNA(Met). ATP + L-Selenomethionine + tRNA(Met) <=> AMP + Diphosphate + Selenomethionyl-tRNA(Met) (R04773, EC 6.1.1.10). Catalysed by methionyl-tRNA synthetase: mars2 (119781014), mars1 (119790523).
  Selenite => Hydrogen selenide. Hydrogen selenide + 3 NADP+ + 3 H2O <=> Selenite + 3 NADPH + 5 H+ (R03596, EC 1.8.1.9). Catalysed by thioredoxin reductase (NADPH): txnrd2.2 (119775584), txnrd3 (119795492).
  L-Seryl-tRNA(Sec) => O-Phosphoseryl-tRNA(Sec). L-Seryl-tRNA(Sec) + ATP <=> O-Phosphoseryl-tRNA(Sec) + ADP (R08223, EC 2.7.1.164). Catalysed by O-phosphoseryl-tRNA(Sec) kinase: 119775961.
  Methylselenic acid => Methaneselenol. 2 NADPH + 2 H+ + Methylselenic acid <=> 2 NADP+ + 2 H2O + Methaneselenol (R09372, EC 1.8.1.9). Catalysed by thioredoxin reductase (NADPH): txnrd2.2, txnrd3.
